EMBL GEMs Nitrincola lacisaponensis 4CA: Purine and Pyrimidine Biosynthesis
Organism: Nitrincola lacisaponensis 4CA
19 reactions and 20 genes.
The model file names no subsystems; reactions are grouped by the subsystem or pathway that their identifiers have in BiGG, VMH, KEGG or MetaCyc, so a group may be only a fragment of its pathway.

reaction | equation | compartment | EC | gene rule | PMID
Adenylosuccinate synthase | L-Aspartate + GTP + IMP -> N6-(1,2-Dicarboxyethyl)-AMP + GDP + 2 H+ + Phosphate | cytosol | 6.3.4.4 | WP_036544803.1 | -
Adenylsuccinate lyase | N6-(1,2-Dicarboxyethyl)-AMP <-> AMP + Fumarate | cytosol | 4.3.2.2 | WP_036548422.1 | -
Adenylosuccinate lyase | (S)-2-[5-Amino-1-(5-phospho-D-ribosyl)imidazole-4-carboxamido]succinate <-> 5-Amino-1-(5-Phospho-D-ribosyl)imidazole-4-carboxamide + Fumarate | cytosol | 4.3.2.2 | WP_036548422.1 | -
Phosphoribosylaminoimidazolecarboxamide formyltransferase | 10-Formyltetrahydrofolate + 5-Amino-1-(5-Phospho-D-ribosyl)imidazole-4-carboxamide <-> 5-Formamido-1-(5-phospho-D-ribosyl)imidazole-4-carboxamide + 5,6,7,8-Tetrahydrofolate | cytosol | 2.1.2.3 | WP_036547228.1 | -
IMP cyclohydrolase | H2O + IMP <-> 5-Formamido-1-(5-phospho-D-ribosyl)imidazole-4-carboxamide | cytosol | 3.5.4.10 | WP_036547228.1 | -
Phosphoribosylglycinamide formyltransferase | 10-Formyltetrahydrofolate + N1-(5-Phospho-D-ribosyl)glycinamide <-> N2-Formyl-N1-(5-phospho-D-ribosyl)glycinamide + H+ + 5,6,7,8-Tetrahydrofolate | cytosol | 2.1.2.2 | WP_036549604.1 | -
Phosphoribosylformylglycinamidine synthase | ATP + N2-Formyl-N1-(5-phospho-D-ribosyl)glycinamide + L-Glutamine + H2O -> ADP + 2-(Formamido)-N1-(5-phospho-D-ribosyl)acetamidine + L-Glutamate + H+ + Phosphate | cytosol | 6.3.5.3 | WP_036543628.1 | -
Phosphoribosylaminoimidazole synthase | ATP + 2-(Formamido)-N1-(5-phospho-D-ribosyl)acetamidine -> ADP + 5-amino-1-(5-phospho-D-ribosyl)imidazole + 2 H+ + Phosphate | cytosol | 6.3.3.1 | WP_036549606.1 | -
Aspartate carbamoyltransferase | L-Aspartate + Carbamoyl phosphate -> N-Carbamoyl-L-aspartate + H+ + Phosphate | cytosol | 2.1.3.2 | WP_036544089.1 | -
Dihydroorotase | (S)-Dihydroorotate + H2O <-> N-Carbamoyl-L-aspartate + H+ | cytosol | 3.5.2.3 | WP_036544086.1 or WP_036544334.1 or WP_036550151.1 | -
CTP synthase (glutamine) | ATP + L-Glutamine + H2O + UTP -> ADP + CTP + L-Glutamate + 2 H+ + Phosphate | cytosol | 6.3.4.2 | WP_036544678.1 | -
Dihydoorotic acid dehydrogenase  irreversible | (S)-Dihydroorotate + O2 -> Hydrogen peroxide + Orotate | cytosol | 1.3.99.11 | WP_036547964.1 | -
Orotate phosphoribosyltransferase | Orotidine 5'-phosphate + Diphosphate <-> Orotate + 5-Phospho-alpha-D-ribose 1-diphosphate | cytosol | 2.4.2.10 | WP_036543415.1 | -
Glutamine phosphoribosyldiphosphate amidotransferase | L-Glutamine + H2O + 5-Phospho-alpha-D-ribose 1-diphosphate -> L-Glutamate + Diphosphate + 5-Phospho-beta-D-ribosylamine | cytosol | 2.4.2.14 | WP_036550004.1 | -
Phosphoribosylglycinamide synthase | ATP + Glycine + 5-Phospho-beta-D-ribosylamine <-> ADP + N1-(5-Phospho-D-ribosyl)glycinamide + H+ + Phosphate | cytosol | 6.3.4.13 | WP_036547233.1 | -
IMP dehydrogenase | H2O + IMP + Nicotinamide adenine dinucleotide -> H+ + Nicotinamide adenine dinucleotide - reduced + Xanthosine 5'-phosphate | cytosol | 1.1.1.205 | WP_036547106.1 or WP_036547456.1 | -
GMP synthase | ATP + L-Glutamine + H2O + Xanthosine 5'-phosphate -> AMP + L-Glutamate + GMP + 2 H+ + Diphosphate | cytosol | 6.3.5.2 | WP_036547103.1 | -
Orotidine-5'-phosphate decarboxylase | H+ + Orotidine 5'-phosphate -> CO2 + UMP | cytosol | 4.1.1.23 | WP_036543667.1 | -
Phosphoribosylaminoimidazolesuccinocarboxamide synthase | 5-amino-1-(5-phospho-D-ribosyl)imidazole-4-carboxylate + L-Aspartate + ATP -> (S)-2-[5-Amino-1-(5-phospho-D-ribosyl)imidazole-4-carboxamido]succinate + ADP + H+ + Phosphate | cytosol | 6.3.2.6 | WP_036549572.1 | -